Glycolysis / Gluconeogenesis in Desulfotomaculum intricatum NBRC 109411
Subsystem of EMBL GEMs Desulfotomaculum intricatum NBRC 109411, a genome-scale metabolic model of Desulfotomaculum intricatum NBRC 109411. It holds 17 reactions and 28 genes.
The model file names no subsystems; reactions are grouped by the subsystem or pathway that their identifiers have in BiGG, VMH, KEGG or MetaCyc, so a group may be only a fragment of its pathway.

reaction | equation | compartment | EC | gene rule | PMID
Enolase | D-Glycerate 2-phosphate <-> H2O + Phosphoenolpyruvate | cytosol | 4.2.1.11 | WP_066633376.1 | -
Pyruvate kinase | ADP + H+ + Phosphoenolpyruvate -> ATP + Pyruvate | cytosol | 2.7.1.40 | WP_066637036.1 | -
Phosphoenolpyruvate synthase | ATP + H2O + Pyruvate -> AMP + 2 H+ + Phosphoenolpyruvate + Phosphate | cytosol | 2.7.9.2 | WP_066633437.1 or WP_066636573.1 | -
Glycine-cleavage complex | NAD+ + Dihydrolipolprotein -> H+ + NADH + Lipoylprotein | cytosol | 1.8.1.4 | WP_066636850.1 or (WP_066636850.1 and WP_066637699.1 and WP_066637704.1 and WP_066637863.1) | -
Phosphoglycerate mutase | D-Glycerate 2-phosphate <-> 3-Phospho-D-glycerate | cytosol | 5.4.2.12 | WP_066633378.1 or WP_066635454.1 or WP_066636880.1 or WP_066640295.1 | -
Phosphoglycerate kinase | 3-Phospho-D-glycerate + ATP <-> 3-Phospho-D-glyceroyl phosphate + ADP | cytosol | 2.7.2.3 | WP_066633381.1 | -
Glyceraldehyde-3-phosphate dehydrogenase | Glyceraldehyde 3-phosphate + NAD+ + Phosphate <-> 3-Phospho-D-glyceroyl phosphate + H+ + NADH | cytosol | 1.2.1.59 | WP_066633384.1 or WP_066635870.1 | -
Fructose-bisphosphate aldolase | D-Fructose 1,6-bisphosphate <-> Dihydroxyacetone phosphate + Glyceraldehyde 3-phosphate | cytosol | 4.1.2.13 | WP_066634072.1 or WP_066636764.1 | -
Triose-phosphate isomerase | Dihydroxyacetone phosphate <-> Glyceraldehyde 3-phosphate | cytosol | 5.3.1.1 | WP_066633379.1 or WP_066633381.1 | -
Fructose-bisphosphatase | D-Fructose 1,6-bisphosphate + H2O -> D-Fructose 6-phosphate + Phosphate | cytosol | 3.1.3.11 | WP_066639749.1 | -
Phosphofructokinase | ATP + D-Fructose 6-phosphate -> ADP + D-Fructose 1,6-bisphosphate + H+ | cytosol | 2.7.1.11 | WP_066635644.1 or WP_066637040.1 | -
Glucose-6-phosphate isomerase | D-Glucose 6-phosphate <-> D-Fructose 6-phosphate | cytosol | 5.3.1.9 | WP_066633419.1 | -
Glucose-6-phosphate phosphatase | D-Glucose 6-phosphate + H2O -> D-Glucose + Phosphate | cytosol | 3.1.3.9 | WP_066639560.1 | -
Hexokinase (D-glucose:ATP) | ATP + D-Glucose -> ADP + D-Glucose 6-phosphate + H+ | cytosol | 2.7.1.2 | WP_066633411.1 | -
Glycogen phosphorylase | Glycogen + Phosphate -> D-Glucose 1-phosphate | cytosol | - | WP_066633409.1 or WP_066639706.1 | -
Glucose-1-phosphate adenylyltransferase | ATP + D-Glucose 1-phosphate + H+ -> ADPglucose + Diphosphate | cytosol | 2.7.7.27 | WP_066633670.1 | -
Glycogen synthase (ADPGlc) | ADPglucose -> ADP + Glycogen + H+ | cytosol | 2.4.1.21 | WP_066633881.1 | -